Path2Models BMID000000142009: Biotin metabolism
Organism: Aeropyrum pernix (strain ATCC 700893 / DSM 11879 / JCM 9820 / NBRC 100138 / K1)
3 reactions and 3 genes.
The model assigns no subsystems; reactions are grouped by the KEGG pathway of their KEGG reaction, so a group may be only a fragment of its pathway. Arrows are two-way because the pipeline did not curate directions.

reaction | equation | compartment | EC | gene rule | PMID
MNXR59728_i: R04869 | 2 H2O + Holo-[carboxylase] <=> Biocytin + 2 a peptide | intracellular | 3.4.-.- | APE_0212_1 | -
MNXR61368_i: 3-hydroxyglutaryl-[acp]-methyl-ester:NADP+ oxidoreductase | H(+) + NADPH + 3-Ketoglutaryl-[acp] methyl ester <=> NADP(+) + 3-Hydroxyglutaryl-[acp] methyl ester | intracellular | 1.1.1.100 | APE_RS03300 or APE_2503_1 | -
MNXR61372_i: 3-hydroxypimeloyl-[acp]-methyl-ester:NADP+ oxidoreductase | H(+) + NADPH + 3-Ketopimeloyl-[acp] methyl ester <=> NADP(+) + 3-Hydroxypimeloyl-[acp] methyl ester | intracellular | 1.1.1.100 | APE_RS03300 or APE_2503_1 | -